Pathway: Fatty acid degradation - Luteitalea sp. TBR-22
KEGG pathway lub00071
Organism: Luteitalea sp. TBR-22 (Prokaryotes > Bacteria > Acidobacteriota > Luteitalea)
Derived from the reference map by orthology, which does not show that the pathway is active here.
Class: Metabolism > Lipid metabolism

Reactions:
- (S)-3-Hydroxyhexadecanoyl-CoA <=> 3-Oxopalmitoyl-CoA. (S)-3-Hydroxyhexadecanoyl-CoA + NAD+ <=> 3-Oxopalmitoyl-CoA + NADH + H+ (R04737, EC 1.1.1.35). Catalysed by 3-hydroxyacyl-CoA dehydrogenase: TBR22_A49710.
- 3-Oxopalmitoyl-CoA <=> Tetradecanoyl-CoA + Acetyl-CoA. Tetradecanoyl-CoA + Acetyl-CoA <=> CoA + 3-Oxopalmitoyl-CoA (R03991, EC 2.3.1.16). Catalysed by acetyl-CoA acyltransferase: TBR22_A49730.
- (S)-3-Hydroxytetradecanoyl-CoA <=> 3-Oxotetradecanoyl-CoA. (S)-3-Hydroxytetradecanoyl-CoA + NAD+ <=> 3-Oxotetradecanoyl-CoA + NADH (R04739, EC 1.1.1.35). Catalysed by 3-hydroxyacyl-CoA dehydrogenase: TBR22_A49710.
- 3-Oxotetradecanoyl-CoA <=> Lauroyl-CoA + Acetyl-CoA. Lauroyl-CoA + Acetyl-CoA <=> CoA + 3-Oxotetradecanoyl-CoA (R03858, EC 2.3.1.16). Catalysed by acetyl-CoA acyltransferase: TBR22_A49730.
- (S)-3-Hydroxydodecanoyl-CoA <=> 3-Oxododecanoyl-CoA. (S)-3-Hydroxydodecanoyl-CoA + NAD+ <=> 3-Oxododecanoyl-CoA + NADH + H+ (R04741, EC 1.1.1.35). Catalysed by 3-hydroxyacyl-CoA dehydrogenase: TBR22_A49710.
- 3-Oxododecanoyl-CoA <=> Decanoyl-CoA + Acetyl-CoA. Decanoyl-CoA + Acetyl-CoA <=> CoA + 3-Oxododecanoyl-CoA (R04742, EC 2.3.1.16). Catalysed by acetyl-CoA acyltransferase: TBR22_A49730.
- (S)-Hydroxydecanoyl-CoA <=> 3-Oxodecanoyl-CoA. (S)-Hydroxydecanoyl-CoA + NAD+ <=> 3-Oxodecanoyl-CoA + NADH + H+ (R04743, EC 1.1.1.35). Catalysed by 3-hydroxyacyl-CoA dehydrogenase: TBR22_A49710.
- 3-Oxodecanoyl-CoA <=> Octanoyl-CoA + Acetyl-CoA. Octanoyl-CoA + Acetyl-CoA <=> CoA + 3-Oxodecanoyl-CoA (R03778, EC 2.3.1.16). Catalysed by acetyl-CoA acyltransferase: TBR22_A49730.
- (S)-3-Hydroxyoctanoyl-CoA <=> 3-Oxooctanoyl-CoA. (S)-3-Hydroxyoctanoyl-CoA + NAD+ <=> 3-Oxooctanoyl-CoA + NADH + H+ (R04745, EC 1.1.1.35). Catalysed by 3-hydroxyacyl-CoA dehydrogenase: TBR22_A49710.
- 3-Oxooctanoyl-CoA <=> Hexanoyl-CoA + Acetyl-CoA. Hexanoyl-CoA + Acetyl-CoA <=> CoA + 3-Oxooctanoyl-CoA (R04747, EC 2.3.1.16). Catalysed by acetyl-CoA acyltransferase: TBR22_A49730.
- Hexanoyl-CoA => trans-Hex-2-enoyl-CoA. Hexanoyl-CoA + FAD <=> trans-Hex-2-enoyl-CoA + FADH2 (R04751, EC 1.3.8.1). Catalysed by butyryl-CoA dehydrogenase: TBR22_A34160.
- (S)-Hydroxyhexanoyl-CoA <=> 3-Oxohexanoyl-CoA. (S)-Hydroxyhexanoyl-CoA + NAD+ <=> 3-Oxohexanoyl-CoA + NADH + H+ (R04748, EC 1.1.1.35). Catalysed by 3-hydroxyacyl-CoA dehydrogenase: TBR22_A49710.
- 3-Oxohexanoyl-CoA <=> Butanoyl-CoA + Acetyl-CoA. Acetyl-CoA + Butanoyl-CoA <=> CoA + 3-Oxohexanoyl-CoA (R01177, EC 2.3.1.16, 2.3.1.9). Catalysed by acetyl-CoA C-acetyltransferase: TBR22_A24760; acetyl-CoA acyltransferase: TBR22_A49730.
- Butanoyl-CoA => Crotonoyl-CoA. Butanoyl-CoA + FAD <=> FADH2 + Crotonoyl-CoA (R01175, EC 1.3.8.1). Catalysed by butyryl-CoA dehydrogenase: TBR22_A34160.
- (S)-3-Hydroxybutanoyl-CoA <=> Acetoacetyl-CoA. (S)-3-Hydroxybutanoyl-CoA + NAD+ <=> Acetoacetyl-CoA + NADH + H+ (R01975, EC 1.1.1.35). Catalysed by 3-hydroxyacyl-CoA dehydrogenase: TBR22_A49710.
- Acetoacetyl-CoA <=> Acetyl-CoA. 2 Acetyl-CoA <=> CoA + Acetoacetyl-CoA (R00238, EC 2.3.1.16, 2.3.1.9). Catalysed by acetyl-CoA C-acetyltransferase: TBR22_A24760; acetyl-CoA acyltransferase: TBR22_A49730.
- Hexadecanoic acid <=> Palmitoyl-CoA. ATP + Hexadecanoic acid + CoA <=> AMP + Palmitoyl-CoA + Diphosphate (R01280, EC 6.2.1.3). Catalysed by long-chain-fatty-acid---CoA ligase: TBR22_A21000, TBR22_A24070, TBR22_A45280, TBR22_A45470.

Modules complete in this genome:
- beta-Oxidation, acyl-CoA synthesis (M00086)
